L-ascorbate biosynthesis in Paenibacillus anaericanus

Class: Cofactor biosynthesis. Proteins placed by automatic annotation (unreviewed entries).

Other members. Genes: EJP82_23580 (A0A3S1BKA1)
